FMN biosynthesis in Agathobacter ruminis

Class: Cofactor biosynthesis. Proteins placed by automatic annotation (unreviewed entries).

Sub-pathway: FMN from riboflavin (ATP route)
Step 1 of 1: riboflavin kinase (EC 2.7.1.26); FAD synthase (EC 2.7.7.2). Genes: CSX02_03665 (A0A2G3E4S7)
  riboflavin + ATP = FMN + ADP + H(+) [RHEA:14357]
  FMN + ATP + H(+) = FAD + diphosphate [RHEA:17237]
